Hair follicle development: cytodifferentiation - stage 3 of 3
Mus musculus pathway, WikiPathways WP2840
This pathway was inferred from Homo sapiens pathway WP2840.gpml (WP2840_r141970) with a 95.0% conversion rate.
Classified as: hair follicle cell; regulatory pathway; signaling pathway pertinent to development

The hair follicle (HF) is the biological unit responsible for producing a single hair shaft. The follicles are arranged with concentric epithelial progenitor layers surrounding the dermal core, which is the dermal papilla (DP). Classically, the development of the follicle itself can be divided into three stages: Induction, Organogenesis and Cytodifferentiation.

Hair follicle cytodifferentiation is the third main step in hair follicle development and leads to the formation of the bulbous peg. Source: Notch signaling and the developing hair follicle, by Geneviève Aubin-Houzelstein.

Steps of the pathway (the order is not curated; it follows the arrows of the diagram):
1. [Induction] leads to [Organogenesis]
2. [Organogenesis] leads to [Cytodifferentiation]
3. Adam17 leads to Gata3
4. Gata3 leads to Hair follicle differentiation
5. Sox2 leads to Sostdc1
6. Sox2 inhibits Bmp6
7. Sostdc1 inhibits [BMP pathway]
8. [BMP pathway] leads to Msx2
9. Msx2 leads to KRTs
10. Msx2 leads to Foxn1
11. Msx2 leads to Lef1
12. Msx2 leads to NOTCH1
13. KRTs leads to Hair follicle shape (dashed line)
14. Foxn1 leads to Hair shaft pigmentation
15. Foxn1 leads to KRTs
16. Foxn1 leads to Dsc2
17. Foxn1 inhibits Dsg4
18. Foxn1 leads to NOTCH1
19. Dsc2 leads to Hair follicle shape
20. Dsg4 leads to Hair follicle shape
21. NOTCH1 leads to [Notch pathway]
22. [Notch pathway] stimulates [Wnt pathway] (PMID 24942883)
23. [Notch pathway] inhibits [Wnt pathway] (PMID 24942883)
24. [Notch pathway] leads to Dsg4
25. [Notch pathway] leads to Wnt5a
26. [Notch pathway] inhibits Trp63
27. [Notch pathway] leads to Hair follicle differentiation
28. [Wnt pathway] inhibits [Notch pathway] (PMID 24942883)
29. [Wnt pathway] stimulates [Notch pathway] (PMID 24942883)
30. Wnt5a binds Wnt5a (dashed line)
31. Trp63 inhibits Hair follicle differentiation
32. Lef1 binds Lef1 (dashed line)
33. Lef1 inhibits Dsg4
34. Bmp6 binds Bmp6 (dashed line)
35. [Wnt pathway] leads to Ctnnb1
36. Ctnnb1 leads to Adamts20
37. Ctnnb1 leads to Kitl
38. Adamts20 leads to Hair shaft pigmentation
39. Kitl binds [SCF/c-kit signaling] (dashed line)
40. Kitl leads to Hair shaft pigmentation
41. [SCF/c-kit signaling] leads to Hair shaft pigmentation
42. Bmpr1a leads to Msx1
43. Bmpr1a leads to Smad1
44. Bmpr1a leads to Smad4
45. Msx1 leads to Hair follicle differentiation
46. Smad1 leads to Dlx3
47. Dlx3 leads to Gata3
48. Dlx3 leads to Hair follicle differentiation
49. Dlx3 leads to Dlx3 ((1) "Here, we demonstrate that Hoxc13 is a target of Dlx3 in the transcriptional control of hair shaft development")
50. Dlx3 leads to Foxq1
51. Dlx3 leads to KRTs
52. Dlx3 leads to Foxn1
53. Dlx3 inhibits Dsg4
54. Foxq1 leads to Hair follicle differentiation
55. Smad4 leads to Dlx3
56. Smad4 leads to Dsg4
57. [Notch pathway] leads to Rbpj
58. Rbpj leads to Hair shaft pigmentation
59. Trp63 leads to Perp
60. Trp63 leads to Gjb6
61. Perp leads to Hair follicle shape
62. Gjb6 leads to Hair follicle shape
63. [Shh pathway] leads to Gli2
64. Gli2 leads to Foxe1
65. Foxe1 leads to Hair follicle shape
66. Igf1 leads to Egr2
67. Egr2 leads to Hair follicle shape
68. Gsdma2 leads to Msx2
69. FGF leads to Egr2
70. Igfbp5 leads to Hair follicle shape
71. Ctnnb1 leads to Foxn1
72. Hr inhibits Dlx3
73. Hr leads to Wif1
74. Hr inhibits Msx2
75. Hr inhibits Sfrp1
76. Hr leads to Casp14
77. Hr leads to Dkk1
78. Wif1 inhibits [Wnt pathway]
79. Sfrp1 inhibits [Wnt pathway]
80. Dkk1 inhibits [Wnt pathway]
81. TGFB leads to Runx3
82. Runx3 leads to Hair follicle shape
83. Hoxc12 leads to Dsg4
84. Jun inhibits Casp14
85. (Fos, Nr3c1, Krtap8-1, Krtap15 (Krtap15-1), Krtap3-2, KRTAP6-1, Gm4559 (Krtap5-20), Fosb) leads to Hair follicle shape
86. [Eda pathway] leads to Nfkb1
87. Nfkb1 leads to Casp14
88. Nr3c1 inhibits Fos
89. Nr3c1 leads to Gm4559 (Krtap5-20)
90. Nr3c1 is converted to Krtap3-2
91. Nr3c1 leads to KRTAP6-1
92. Nr3c1 leads to Krtap8-1
93. Nr3c1 inhibits Fosb
94. Nr3c1 leads to Krtap15 (Krtap15-1)
95. Fos leads to Casp14
96. Spink6 inhibits Klk7
97. Spink6 inhibits (Klk6, Klk4, Klk13, Klk14)
98. Spink6 inhibits Klk5
99. Klk7 inhibits Hair follicle shape
100. (Klk6, Klk4, Klk13, Klk14) inhibits Hair follicle shape (dashed line)
101. Klk5 leads to Klk7
102. Klk5 inhibits Dsg1a
103. Klk5 leads to Elane
104. Dsg1a leads to Hair follicle shape
105. Elane inhibits Hair follicle shape
106. Spink5 inhibits Klk7
107. Spink5 inhibits Klk5
108. Gprc5d inhibits Nfkb1
109. Nfkb1 binds Nfkb1 (dashed line)
110. Adam17 inhibits Lef1
111. Adam17 leads to Lhx2
112. Adam17 leads to Stem cell compartment
113. Lhx2 inhibits Lgr5
114. Lhx2 leads to Sox9
115. Lgr5 leads to [Wnt pathway]
116. Sox9 leads to Hair follicle differentiation
117. Sox9 leads to Stem cell compartment
118. Stem cell compartment leads to (Trp63, Cux1, Tcf3)
119. Stem cell compartment leads to Cd200
120. Stem cell compartment leads to Krt19
121. Stem cell compartment leads to Dkk3
122. Stem cell compartment leads to Krt15
123. Stem cell compartment leads to Nfatc1
124. Stem cell compartment leads to Bcl11b
125. Stem cell compartment leads to Tcf4
126. Cux1 inhibits Hair follicle differentiation
127. Gtpbp4 inhibits [BMP pathway]
128. [BMP pathway] leads to Hair follicle differentiation
129. [BMP pathway] inhibits Stem cell compartment
130. Tcf3 inhibits Hair follicle differentiation (w/o Wnt activity)
131. [Shh Pathway] leads to Sox9

Also drawn, without a connecting line: Adam17; Dlx3; Foxn1; Dsg4; Hr; Msx2; Casp14; Klk4; Klk6; Klk13; Klk5; Klk14; Ifng

Gene products (87): S100a4, Dkk3, Krt15, Lgr5, Jun, Nfkb1, Kitl, Klk6, Fos, Lhx2, Wif1, Dsc2, Sfrp1, Gjb6, Perp, Nr3c1, Igf1, Sox2, Prom1, Zbtb16, Nfatc1, Gsdma2, Cd200, Runx3, Dsg1a, Gtpbp4, Bmp6, Spink5, Sostdc1, Rbpj, Ctnnb1, Elane, Trp63, Smad1, Cux1, Sox9, Foxe1, Tcf3, Foxq1, Notch1, Igfbp5, Gli2, Gata3, Dkk1, Smad4, Dsg4, Hoxc12, Msx1, Cd34, Bcl11b, Lrig1, Phlda1, Fst, Notch2, Spink6, Gprc5d, Klk4, Klk13, Klk14, Krtap8-1, Krtap15-1, Krtap3-2, Krtap6-1, Krtap5-20, Fosb, Adamts20, Lef1, Bmpr1a, Wnt5a, Krt19, Dkk4, Egfr, Ccn2, Fzd1, Gas1, Bmp4, Ifng, Egr2, Adam17, Dlx3, Foxn1, Msx2, Hr, Casp14, Klk5, Klk7, Tcf4

Linked pathways: BMP pathway; Wnt pathway; Shh Pathway; Notch pathway; SCF/c-kit signaling; Eda pathway; Shh pathway; Organogenesis; Induction; Cytodifferentiation
Diagram labels: Hair follicle development pathway
Notes on components:
- Zbtb16: Name of GeneProduct (ZFP145) is only know for Rattus norv.; found ortholog through Ensemble (1-to-1 mapping, name is ZBRB16 for Homo sap. )
- KRTs: (1) Hoxc13 directly regulates expression of the hair keratin genes such as K32, K35 and K37, and of the transcription factor Foxq1
- Hoxc12: (1, 2, 3 & 4) mx, cuticle, cx and md
- Hoxc12: (1) As embryonic hf morphogenesis reaches completion (P9), expression of the Hoxc13 is detected in the hair-shaft forming compartments of the matrix, cuticle, cortex and medulla.
- Hoxc12: (1) Hoxc13 directly regulates expression of the hair keratin genes such as K32, K35 and K37, and of the transcription factor Foxq1.
- Dlx3: (1, 2, 3 & 4) mx, cuticle, cx and md
- Dlx3: (1) As embryonic hf morphogenesis reaches completion (P9), expression of the Hoxc13 is detected in the hair-shaft forming compartments of the matrix, cuticle, cortex and medulla.
- Dlx3: (1) Hoxc13 directly regulates expression of the hair keratin genes such as K32, K35 and K37, and of the transcription factor Foxq1.
References:
- Fantauzzo KA et al. (2012) Trps1 and its target gene Sox9 regulate epithelial proliferation in the developing hair follicle and are associated with hypertrichosis. PLoS Genet. PMID 23133399
- Clavel C et al. (2012) Sox2 in the dermal papilla niche controls hair growth by fine-tuning BMP signaling in differentiating hair shaft progenitors. Dev Cell. PMID 23153495
- Aubin-Houzelstein G (2012) Notch signaling and the developing hair follicle. Adv Exp Med Biol. PMID 22399345
- Collu GM et al. (2014) Wnt-Notch signalling crosstalk in development and disease. Cell Mol Life Sci. PMID 24942883